One subsystem of EMBL GEMs Sphingomonas azotifigens NBRC 15497, a genome-scale metabolic model of Sphingomonas azotifigens NBRC 15497: 36 reactions and 21 genes.
The model file names no subsystems; reactions are grouped by the subsystem or pathway that their identifiers have in BiGG, VMH, KEGG or MetaCyc, so a group may be only a fragment of its pathway.

- Acetaldehyde [extracellular space] <=> Acetaldehyde [cytosol]. Acetaldehyde reversible transport, spontaneous (no gene).
- 2-Oxoglutarate [extracellular space] + H+ [extracellular space] <=> 2-Oxoglutarate [cytosol] + H+ [cytosol]. 2 oxoglutarate reversible transport via symport, encoded by WP_084578984.1.
- D Arabinose [extracellular space] <=> D Arabinose [cytosol]. D arabinose reversible transport, no gene assigned.
- L-Arginine [extracellular space] + H+ [extracellular space] => L-Arginine [cytosol] + H+ [cytosol]. L arganine reversible transport via proton symport, encoded by WP_084578889.1 or WP_084582528.1.
- L-Arginine [extracellular space] <=> L-Arginine [cytosol]. ARGtiDF, encoded by WP_084582528.1.
- L-Aspartate [extracellular space] + 2 H+ [extracellular space] => L-Aspartate [cytosol] + 2 H+ [cytosol]. Aspartate transport via proton symport (2 H), encoded by WP_084579993.1.
- Benzoate [extracellular space] <=> Benzoate [cytosol]. Benzoate transport (diffusion), spontaneous (no gene).
- Choline [extracellular space] + H+ [extracellular space] <=> Choline [cytosol] + H+ [cytosol]. Choline transport via proton symport, no gene assigned.
- CO2 [extracellular space] <=> CO2 [cytosol]. CO2 transporter via diffusion, spontaneous (no gene).
- Deoxyadenosine [extracellular space] + H+ [extracellular space] => Deoxyadenosine [cytosol] + H+ [cytosol]. Deoxyadenosine transport in via proton symport, encoded by WP_084582764.1.
- Deoxycytidine [extracellular space] + H+ [extracellular space] => Deoxycytidine [cytosol] + H+ [cytosol]. Deoxycytidine transport in via proton symport, encoded by WP_084582764.1.
- Deoxyuridine [extracellular space] + H+ [extracellular space] => Deoxyuridine [cytosol] + H+ [cytosol]. Deoxyuridine transport in via proton symport, encoded by WP_084582764.1.
- Ethanolamine [extracellular space] <=> Ethanolamine [cytosol]. Ethanolamine transport via diffusion  extracellular, no gene assigned.
- L-Fucose [extracellular space] + H+ [extracellular space] <=> L-Fucose [cytosol] + H+ [cytosol]. L-fucose transport via proton symport, encoded by WP_084582589.1.
- Fumarate [extracellular space] + 2 H+ [extracellular space] => Fumarate [cytosol] + 2 H+ [cytosol]. Fumarate transport via proton symport (2 H), encoded by WP_084579993.1.
- D-Glucose [extracellular space] + H+ [extracellular space] => D-Glucose [cytosol] + H+ [cytosol]. D-glucose transport in via proton symport, encoded by WP_084583055.1.
- H2O [extracellular space] <=> H2O [cytosol]. H2O transport via diffusion, encoded by WP_084584467.1 (can also be spontaneous).
- Hydrogen sulfide [extracellular space] <=> Hydrogen sulfide [cytosol]. H2St, spontaneous (no gene).
- H+ [extracellular space] + L-Idonate [extracellular space] <=> H+ [cytosol] + L-Idonate [cytosol]. L-idonate transport via proton symport, reversible (EC 3.6.3), encoded by WP_084583068.1.
- H+ [extracellular space] + Potassium [extracellular space] => H+ [cytosol] + Potassium [cytosol]. Potassium reversible transport  via proton symport, encoded by WP_084580084.1.
- H+ [extracellular space] + Lactose [extracellular space] <=> H+ [cytosol] + Lactose [cytosol]. Lactose transport via proton symport, no gene assigned.
- L-Lysine [extracellular space] <=> L-Lysine [cytosol]. LYStiDF, encoded by WP_084582528.1.
- 2 H+ [extracellular space] + L-Malate [extracellular space] => 2 H+ [cytosol] + L-Malate [cytosol]. Malate transport via proton symport (2 H), encoded by WP_084579993.1.
- Sodium [cytosol] + H+ [extracellular space] => H+ [cytosol] + Sodium [extracellular space]. Sodium proton antiporter  HNA is 11, encoded by WP_084583182.1 or WP_084583322.1 or WP_084583927.1.
- Ammonium [extracellular space] <=> Ammonium [cytosol]. Ammonia reversible transport, spontaneous (no gene).
- NMN [extracellular space] => NMN [cytosol]. NMN permease, encoded by WP_084580222.1.
- O2 [extracellular space] <=> O2 [cytosol]. O2 transport  diffusion, spontaneous (no gene).
- Ornithine [extracellular space] <=> Ornithine [cytosol]. Ornithine transport via diffusion, encoded by WP_084582528.1.
- H+ [extracellular space] + Phosphate [extracellular space] <=> H+ [cytosol] + Phosphate [cytosol]. Phosphate reversible transport via symport, encoded by WP_084583173.1 or WP_084584261.1.
- H+ [extracellular space] + L-Proline [extracellular space] <=> H+ [cytosol] + L-Proline [cytosol]. L proline reversible transport via proton symport, encoded by WP_084584124.1.
- Sodium [extracellular space] + L-Proline [extracellular space] => Sodium [cytosol] + L-Proline [cytosol]. Na+/Proline-L symporter, encoded by WP_084580080.1.
- 2 Sodium [extracellular space] + Sulfate [extracellular space] => 2 Sodium [cytosol] + Sulfate [cytosol]. SO4t4 2, encoded by WP_084582532.1.
- Spermidine [cytosol] + H+ [extracellular space] => H+ [cytosol] + Spermidine [extracellular space]. Spermidine transport out via proton antiport, encoded by WP_084581001.1.
- 2 H+ [extracellular space] + Succinate [extracellular space] => 2 H+ [cytosol] + Succinate [cytosol]. Succinate transport via proton symport (2 H), encoded by WP_084579993.1.
- H+ [extracellular space] + Succinate [extracellular space] <=> H+ [cytosol] + Succinate [cytosol]. Succinate transport via proton symport, encoded by WP_084579937.1.
- H+ [extracellular space] + Uridine [extracellular space] => H+ [cytosol] + Uridine [cytosol]. Uridine transport in via proton symport, encoded by WP_084582764.1.

Genes: WP_084578984.1, WP_084578889.1, WP_084582528.1, WP_084579993.1, WP_084582764.1, WP_084582589.1, WP_084583055.1, WP_084584467.1, WP_084583068.1, WP_084580084.1, WP_084583182.1, WP_084583322.1, WP_084583927.1, WP_084580222.1, WP_084583173.1, WP_084584261.1, WP_084584124.1, WP_084580080.1, WP_084582532.1, WP_084581001.1, WP_084579937.1

Subsystem: Transport, extracellular